FAD biosynthesis in Pseudomonas syringae

Class: Cofactor biosynthesis. Proteins placed by automatic annotation (unreviewed entries).

Sub-pathway: FAD from FMN
Step 1 of 1: FAD synthase (EC 2.7.7.2); riboflavin kinase (EC 2.7.1.26). Genes: IV01_07710 (A0A085VMS2)
  FMN + ATP + H(+) = FAD + diphosphate [RHEA:17237]
  riboflavin + ATP = FMN + ADP + H(+) [RHEA:14357]
